KBase model GCF_000015305.1: Synthesis and degradation of ketone bodies
Organism: Mycolicibacterium vanbaalenii PYR-1
4 reactions and 7 genes.
The model file names no subsystems; reactions are grouped by the subsystem or pathway that their identifiers have in BiGG, VMH, KEGG or MetaCyc, so a group may be only a fragment of its pathway.

- NAD + (R)-3-Hydroxybutanoate <-> NADH + H+ + Acetoacetate in the cytosol. (R)-3-Hydroxybutanoate:NAD+ oxidoreductase (EC 1.1.1.30), encoded by MVAN_RS20025 and MVAN_RS26645.
- Succinyl-CoA + Acetoacetate <-> Succinate + Acetoacetyl-CoA in the cytosol. succinyl-CoA:acetoacetate CoA-transferase (EC 2.8.3.5), encoded by MVAN_RS24585 or MVAN_RS24590.
- H2O + Acetyl-CoA + Acetoacetyl-CoA -> CoA + H+ + HMG-CoA in the cytosol. acetyl-CoA:acetoacetyl-CoA C-acetyltransferase (thioester-hydrolysing, carboxymethyl-forming) (EC 2.3.3.10, 4.1.3.5), encoded by MVAN_RS20830.
- HMG-CoA <-> Acetyl-CoA + Acetoacetate in the cytosol. (S)-3-hydroxy-3-methylglutaryl-CoA acetoacetate-lyase (acetyl-CoA-forming) (EC 4.1.3.4), encoded by MVAN_RS09530 and MVAN_RS20485.